Threonine biosynthesis in Phycicoccus endophyticus JCM 31784

Genome GCF_014395645.1 (Actinomycetota); 2 of 3 orthologous groups present.

- ThrB, Homoserine kinase (COG0083; EC 2.7.1.39): H9L10_RS08805 (WP_166100868.1, 315 aa)
- ThrC, Threonine synthase (COG0498; EC 4.2.3.1): H9L10_RS08810 (WP_166100870.1, 367 aa)
Not found in this genome: SrkA (COG2334)
